Phenylacetate degradation in Streptomyces caatingaensis

Class: Aromatic compound metabolism. Proteins placed by automatic annotation (unreviewed entries).

Member: phenylacetate--CoA ligase (EC 6.2.1.30). Genes: AC230_12275 (A0A0K9XG83)
  2-phenylacetate + ATP + CoA = phenylacetyl-CoA + AMP + diphosphate [RHEA:20956]
